Organism: Actinidia chinensis
Source: MapMan bin assignment (PLAZA 5.0)

Genes assigned to this bin (2):
- Actinidia06932
- Actinidia16353

MapMan bin: RNA processing > RNA modification > acetylation > adaptor protein
Identifier: 16.5.9.2
Parent bin: RNA processing > RNA modification > acetylation
